# Phenylalanine, tyrosine and tryptophan biosynthesis - Fulvia fulva
KEGG pathway ffu00400
Organism: Fulvia fulva (Eukaryotes > Fungi > Ascomycetes > Dothideomycetes)
The steps and any description are KEGG's general ones. This genome's genes are matched to them by orthology.
Class: Metabolism > Amino acid metabolism

[Shikimate pathway, phosphoenolpyruvate + erythrose-4P => chorismate (module M00022, complete in this genome)]
1) Phosphoenolpyruvate + D-Erythrose 4-phosphate => 2-Dehydro-3-deoxy-D-arabino-heptonate 7-phosphate. Phosphoenolpyruvate + D-Erythrose 4-phosphate + H2O <=> 2-Dehydro-3-deoxy-D-arabino-heptonate 7-phosphate + Orthophosphate (R01826, EC 2.5.1.54). Catalysed by 3-deoxy-7-phosphoheptulonate synthase: CLAFUR5_04969, CLAFUR5_10709, CLAFUR5_00368.
2) 2-Dehydro-3-deoxy-D-arabino-heptonate 7-phosphate => 3-Dehydroquinate. 2-Dehydro-3-deoxy-D-arabino-heptonate 7-phosphate <=> 3-Dehydroquinate + Orthophosphate (R03083, EC 4.2.3.4). Catalysed by 3-dehydroquinate synthase: CLAFUR5_12788; pentafunctional AROM polypeptide: CLAFUR5_12119.
3) 3-Dehydroquinate <=> 3-Dehydroshikimate. 3-Dehydroquinate <=> 3-Dehydroshikimate + H2O (R03084, EC 4.2.1.10). Catalysed by 3-dehydroquinate dehydratase I: CLAFUR5_13394; 3-dehydroquinate dehydratase II: CLAFUR5_10450; pentafunctional AROM polypeptide: CLAFUR5_12119.
4) 3-Dehydroshikimate <=> Shikimate. Shikimate + NADP+ <=> 3-Dehydroshikimate + NADPH + H+ (R02413, EC 1.1.1.25). Catalysed by pentafunctional AROM polypeptide: CLAFUR5_12119.
5) Shikimate => Shikimate 3-phosphate. ATP + Shikimate <=> ADP + Shikimate 3-phosphate (R02412, EC 2.7.1.71). Catalysed by pentafunctional AROM polypeptide: CLAFUR5_12119.
6) Shikimate 3-phosphate <=> 5-O-(1-Carboxyvinyl)-3-phosphoshikimate. Phosphoenolpyruvate + Shikimate 3-phosphate <=> Orthophosphate + 5-O-(1-Carboxyvinyl)-3-phosphoshikimate (R03460, EC 2.5.1.19). Catalysed by pentafunctional AROM polypeptide: CLAFUR5_12119.
7) 5-O-(1-Carboxyvinyl)-3-phosphoshikimate => Chorismate. 5-O-(1-Carboxyvinyl)-3-phosphoshikimate <=> Chorismate + Orthophosphate (R01714, EC 4.2.3.5). Catalysed by chorismate synthase: CLAFUR5_14043.

[Tryptophan biosynthesis, chorismate => tryptophan (module M00023, complete in this genome)]
1) Chorismate => Anthranilate. Chorismate + Ammonia <=> Anthranilate + Pyruvate + H2O (R00985, EC 4.1.3.27). Catalysed by anthranilate synthase component I: CLAFUR5_00584; anthranilate synthase / indole-3-glycerol phosphate synthase / phosphoribosylanthranilate isomerase: CLAFUR5_01761. Alternatively: Chorismate + L-Glutamine <=> Anthranilate + Pyruvate + L-Glutamate (R00986, EC 4.1.3.27). Catalysed by anthranilate synthase component I: CLAFUR5_00584; anthranilate synthase / indole-3-glycerol phosphate synthase / phosphoribosylanthranilate isomerase: CLAFUR5_01761.
2) Anthranilate <=> N-(5-Phospho-D-ribosyl)anthranilate. N-(5-Phospho-D-ribosyl)anthranilate + Diphosphate <=> Anthranilate + 5-Phospho-alpha-D-ribose 1-diphosphate (R01073, EC 2.4.2.18). Catalysed by anthranilate phosphoribosyltransferase: CLAFUR5_00485.
3) N-(5-Phospho-D-ribosyl)anthranilate <=> 1-(2-Carboxyphenylamino)-1-deoxy-D-ribulose 5-phosphate (R03509, EC 5.3.1.24). Catalysed by anthranilate synthase / indole-3-glycerol phosphate synthase / phosphoribosylanthranilate isomerase: CLAFUR5_01761.
4) 1-(2-Carboxyphenylamino)-1-deoxy-D-ribulose 5-phosphate <=> Indoleglycerol phosphate. 1-(2-Carboxyphenylamino)-1-deoxy-D-ribulose 5-phosphate <=> Indoleglycerol phosphate + CO2 + H2O (R03508, EC 4.1.1.48). Catalysed by anthranilate synthase / indole-3-glycerol phosphate synthase / phosphoribosylanthranilate isomerase: CLAFUR5_01761.
5) Indoleglycerol phosphate <=> L-Tryptophan. L-Serine + Indoleglycerol phosphate <=> L-Tryptophan + D-Glyceraldehyde 3-phosphate + H2O (R02722, EC 4.2.1.20). Catalysed by tryptophan synthase: CLAFUR5_01865.

[Phenylalanine biosynthesis, chorismate => phenylpyruvate => phenylalanine (module M00024, complete in this genome)]
1) Chorismate <=> Prephenate (R01715, EC 5.4.99.5). Catalysed by chorismate mutase: CLAFUR5_11469.
2) Prephenate => Phenylpyruvate. Prephenate <=> Phenylpyruvate + H2O + CO2 (R01373, EC 4.2.1.51). Catalysed by prephenate dehydratase: CLAFUR5_07466.
3) Phenylpyruvate <=> L-Phenylalanine. L-Phenylalanine + 2-Oxoglutarate <=> Phenylpyruvate + L-Glutamate (R00694, EC 2.6.1.1, 2.6.1.5, 2.6.1.57, 2.6.1.9). Catalysed by histidinol-phosphate aminotransferase: CLAFUR5_04244; aromatic amino acid aminotransferase I / 2-aminoadipate transaminase: CLAFUR5_06006, CLAFUR5_08181; aspartate aminotransferase, cytoplasmic: CLAFUR5_07994, CLAFUR5_09486; aspartate aminotransferase, mitochondrial: CLAFUR5_01336.

[Tyrosine biosynthesis, chorismate => HPP => tyrosine (module M00025, complete in this genome)]
1) Chorismate <=> Prephenate. Reaction R01715 (CLAFUR5_11469), as in step 1 of module M00024.
2) Prephenate <=> 3-(4-Hydroxyphenyl)pyruvate. Prephenate + NADP+ <=> 3-(4-Hydroxyphenyl)pyruvate + CO2 + NADPH + H+ (R01730, EC 1.3.1.13). Catalysed by prephenate dehydrogenase (NADP+): CLAFUR5_10453.
3) 3-(4-Hydroxyphenyl)pyruvate <=> L-Tyrosine. L-Tyrosine + 2-Oxoglutarate <=> 3-(4-Hydroxyphenyl)pyruvate + L-Glutamate (R00734, EC 2.6.1.1, 2.6.1.5, 2.6.1.57, 2.6.1.9). Catalysed by histidinol-phosphate aminotransferase: CLAFUR5_04244; aromatic amino acid aminotransferase I / 2-aminoadipate transaminase: CLAFUR5_06006, CLAFUR5_08181; aspartate aminotransferase, cytoplasmic: CLAFUR5_07994, CLAFUR5_09486; aspartate aminotransferase, mitochondrial: CLAFUR5_01336.

[Further reactions]
  L-Arogenate => L-Phenylalanine. L-Arogenate <=> L-Phenylalanine + H2O + CO2 (R00691, EC 4.2.1.51). Catalysed by prephenate dehydratase: CLAFUR5_07466.
  3-Dehydroshikimate => 3,4-Dihydroxybenzoate. 3-Dehydroshikimate <=> 3,4-Dihydroxybenzoate + H2O (R01627, EC 4.2.1.118). Catalysed by 3-dehydroshikimate dehydratase: CLAFUR5_10644.
  Quinate <=> 3-Dehydroquinate. Quinate + NAD+ <=> 3-Dehydroquinate + NADH + H+ (R01872, EC 1.1.1.24). Catalysed by quinate dehydrogenase: CLAFUR5_10641.

[Modules complete in this genome]
  Shikimate pathway, phosphoenolpyruvate + erythrose-4P => chorismate (M00022)
  Tryptophan biosynthesis, chorismate => tryptophan (M00023)
  Phenylalanine biosynthesis, chorismate => phenylpyruvate => phenylalanine (M00024)
  Tyrosine biosynthesis, chorismate => HPP => tyrosine (M00025)
